TRNA-queuosine biosynthesis in Desulfosarcina widdelii

Class: tRNA modification. Proteins placed by automatic annotation (unreviewed entries).

Member: preQ1 synthase (EC 1.7.1.13). Genes: queF (DSCW_45560, A0A5K7ZAF1)
  7-aminomethyl-7-carbaguanine + 2 NADP(+) = 7-cyano-7-carbaguanine + 2 NADPH + 3 H(+) [RHEA:13409]
Member: tRNA-guanosine(34) preQ1 transglycosylase (EC 2.4.2.29). Genes: tgt-2 (DSCW_37170, A0A5K7Z6D6)
  7-aminomethyl-7-carbaguanine + guanosine(34) in tRNA = 7-aminomethyl-7-carbaguanosine(34) in tRNA + guanine [RHEA:24104]
Member: S-adenosylmethionine:tRNA ribosyltransferase-isomerase (EC 2.4.99.17). Genes: queA (DSCW_37180, A0A5K7Z9B3)
  7-aminomethyl-7-carbaguanosine(34) in tRNA + S-adenosyl-L-methionine = epoxyqueuosine(34) in tRNA + adenine + L-methionine + 2 H(+) [RHEA:32155]
Member: epoxyqueuosine reductase (EC 1.17.99.6). Genes: queH (DSCW_07520, A0A5K7YY43)
  epoxyqueuosine(34) in tRNA + AH2 = queuosine(34) in tRNA + A + H2O [RHEA:32159]
